# beta-Alanine metabolism - Acinetobacter wuhouensis
KEGG pathway awu00410
Organism: Acinetobacter wuhouensis (Prokaryotes > Bacteria > other Gammaproteobacteria > Acinetobacter)
Genes are placed on KEGG's reference pathway by orthology. The organism may not use every step.
Class: Metabolism > Metabolism of other amino acids

Reactions:
- Propenoyl-CoA <=> 3-Hydroxypropionyl-CoA. 3-Hydroxypropionyl-CoA <=> Propenoyl-CoA + H2O (R03045, EC 4.2.1.17). Catalysed by enoyl-CoA hydratase: BEN71_13040; 3-hydroxyacyl-CoA dehydrogenase / enoyl-CoA hydratase / 3-hydroxybutyryl-CoA epimerase: BEN71_15395; 3-hydroxyacyl-CoA dehydrogenase / enoyl-CoA hydratase / 3-hydroxybutyryl-CoA epimerase / enoyl-CoA isomerase: fadB (BEN71_01890).
- beta-Alanine => Pantothenate. ATP + (R)-Pantoate + beta-Alanine <=> AMP + Diphosphate + Pantothenate (R02473, EC 6.3.2.1). Catalysed by pantoate--beta-alanine ligase: BEN71_15965.
- L-Aspartate => beta-Alanine. L-Aspartate <=> beta-Alanine + CO2 (R00489, EC 4.1.1.11). Catalysed by aspartate 1-decarboxylase: BEN71_05235.
